Organism: Mycolicibacterium parafortuitum. Proteins placed by automatic annotation (unreviewed entries).

Other members. Genes: MPP7335_01966 (A0A375YGG8), MPP7335_02392 (A0A375YHQ6), MPP7335_03210 (A0A375YJY0), MPP7335_04026 (A0A375YMA2), acpP (MPP7335_04596, A0A375YP59)

Pathway: fatty acid biosynthesis (lipid metabolism) in Mycolicibacterium parafortuitum.
